Pentose phosphate pathway - Bacillus bombysepticus
KEGG pathway bby00030
Organism: Bacillus bombysepticus (Prokaryotes > Bacteria > Bacilli > Bacillus)
Derived from the reference map by orthology, which does not show that the pathway is active here.
Class: Metabolism > Carbohydrate metabolism

The pentose phosphate pathway is a process of glucose turnover that produces NADPH as reducing equivalents and pentoses as essential parts of nucleotides. There are two different phases in the pathway. One is irreversible oxidative phase in which glucose-6P is converted to ribulose-5P by oxidative decarboxylation, and NADPH is generated. The other is reversible non-oxidative phase in which phosphorylated sugars are interconverted to generate xylulose-5P, ribulose-5P, and ribose-5P. Phosphoribosyl pyrophosphate (PRPP) formed from ribose-5P is an activated compound used in the biosynthesis of histidine and purine/pyrimidine nucleotides. This pathway map also shows the Entner-Doudoroff pathway where 6-P-gluconate is dehydrated and then cleaved into pyruvate and glyceraldehyde-3P.

## Pentose phosphate pathway (Pentose phosphate cycle) (module M00004, complete in this genome)
1. beta-D-Glucose 6-phosphate => D-Glucono-1,5-lactone 6-phosphate. beta-D-Glucose 6-phosphate + NADP+ <=> D-Glucono-1,5-lactone 6-phosphate + NADPH + H+ (R02736, EC 1.1.1.363, 1.1.1.49). Catalysed by glucose-6-phosphate 1-dehydrogenase: CY96_15915, CY96_27955. Alternatively: beta-D-Glucose 6-phosphate + NAD+ <=> D-Glucono-1,5-lactone 6-phosphate + NADH + H+ (R10907, EC 1.1.1.363). Catalysed by glucose-6-phosphate 1-dehydrogenase: CY96_15915, CY96_27955.
2. D-Glucono-1,5-lactone 6-phosphate => 6-Phospho-D-gluconate. D-Glucono-1,5-lactone 6-phosphate + H2O <=> 6-Phospho-D-gluconate (R02035, EC 3.1.1.31). Catalysed by 6-phosphogluconolactonase: CY96_15885.
3. 6-Phospho-D-gluconate => D-Ribulose 5-phosphate. 6-Phospho-D-gluconate + NADP+ <=> D-Ribulose 5-phosphate + CO2 + NADPH + H+ (R01528, EC 1.1.1.44). Catalysed by 6-phosphogluconate dehydrogenase: CY96_15905, CY96_10255. Alternatively: 6-Phospho-D-gluconate + NAD+ <=> D-Ribulose 5-phosphate + CO2 + NADH + H+ (R10221, EC 1.1.1.343). Catalysed by 6-phosphogluconate dehydrogenase: CY96_15905, CY96_10255.
4. D-Ribulose 5-phosphate <=> D-Xylulose 5-phosphate (R01529, EC 5.1.3.1). Catalysed by ribulose-phosphate 3-epimerase: CY96_18380.
5. From the product of step 3: D-Ribulose 5-phosphate <=> D-Ribose 5-phosphate. D-Ribose 5-phosphate <=> D-Ribulose 5-phosphate (R01056, EC 5.3.1.6). Catalysed by ribose 5-phosphate isomerase A: CY96_12725; ribose 5-phosphate isomerase B: CY96_25700.
6. D-Ribose 5-phosphate + D-Xylulose 5-phosphate <=> Sedoheptulose 7-phosphate + D-Glyceraldehyde 3-phosphate. Sedoheptulose 7-phosphate + D-Glyceraldehyde 3-phosphate <=> D-Ribose 5-phosphate + D-Xylulose 5-phosphate (R01641, EC 2.2.1.1). Catalysed by transketolase: CY96_15910, CY96_17390.
7. Sedoheptulose 7-phosphate + D-Glyceraldehyde 3-phosphate <=> D-Erythrose 4-phosphate + D-Fructose 6-phosphate (R08575, EC 2.2.1.2). Catalysed by transaldolase: CY96_02485, CY96_15900.
8. D-Erythrose 4-phosphate + D-Xylulose 5-phosphate <=> D-Fructose 6-phosphate + D-Glyceraldehyde 3-phosphate. D-Fructose 6-phosphate + D-Glyceraldehyde 3-phosphate <=> D-Erythrose 4-phosphate + D-Xylulose 5-phosphate (R01067, EC 2.2.1.1). Catalysed by transketolase: CY96_15910, CY96_17390.
9. D-Fructose 6-phosphate <=> alpha-D-Glucose 6-phosphate. alpha-D-Glucose 6-phosphate <=> D-Fructose 6-phosphate (R13199, EC 5.3.1.9). Catalysed by glucose-6-phosphate isomerase: CY96_23665.
10. alpha-D-Glucose 6-phosphate <=> beta-D-Glucose 6-phosphate (R02739, EC 5.3.1.9). Catalysed by glucose-6-phosphate isomerase: CY96_23665.

## Formaldehyde assimilation, ribulose monophosphate pathway (module M00345, partly present)
1. D-Ribulose 5-phosphate + Formaldehyde <=> D-arabino-Hex-3-ulose 6-phosphate. Reaction R05338. No gene is listed for this step.
2. D-arabino-Hex-3-ulose 6-phosphate <=> D-Fructose 6-phosphate. Reaction R05339. No gene is listed for this step.
3. D-Fructose 6-phosphate => D-Fructose 1,6-bisphosphate. ATP + D-Fructose 6-phosphate <=> ADP + D-Fructose 1,6-bisphosphate (R00756, EC 2.7.1.11). Catalysed by 6-phosphofructokinase 1: CY96_22150.
4. D-Fructose 1,6-bisphosphate <=> D-Glyceraldehyde 3-phosphate. D-Fructose 1,6-bisphosphate <=> Glycerone phosphate + D-Glyceraldehyde 3-phosphate (R01068, EC 4.1.2.13). Catalysed by fructose-bisphosphate aldolase, class II: CY96_25805.

## Further reactions
2-Dehydro-3-deoxy-6-phospho-D-gluconate <=> D-Glyceraldehyde 3-phosphate + Pyruvate (R05605, EC 4.1.2.14). Catalysed by 2-dehydro-3-deoxyphosphogluconate aldolase / (4S)-4-hydroxy-2-oxoglutarate aldolase: CY96_17760.
D-Ribose 5-phosphate <=> 5-Phospho-alpha-D-ribose 1-diphosphate. ATP + D-Ribose 5-phosphate <=> AMP + 5-Phospho-alpha-D-ribose 1-diphosphate (R01049, EC 2.7.6.1). Catalysed by ribose-phosphate pyrophosphokinase: CY96_26840.
2-Dehydro-3-deoxy-D-gluconate => 2-Dehydro-3-deoxy-6-phospho-D-gluconate. ATP + 2-Dehydro-3-deoxy-D-gluconate <=> ADP + 2-Dehydro-3-deoxy-6-phospho-D-gluconate (R01541, EC 2.7.1.45). Catalysed by 2-dehydro-3-deoxygluconokinase: CY96_17755, CY96_23385.
D-Glyceraldehyde 3-phosphate => 3-Phospho-D-glycerate. D-Glyceraldehyde 3-phosphate + NADP+ + H2O <=> 3-Phospho-D-glycerate + NADPH + H+ (R01058, EC 1.2.1.9). Catalysed by glyceraldehyde-3-phosphate dehydrogenase (NADP+): CY96_03530.
D-Fructose 1,6-bisphosphate => D-Fructose 6-phosphate. D-Fructose 1,6-bisphosphate + H2O <=> D-Fructose 6-phosphate + Orthophosphate (R00762, EC 3.1.3.11). Catalysed by fructose-1,6-bisphosphatase II: glpX (CY96_24005), glpX (CY96_25790).
alpha-D-Glucose 6-phosphate <=> beta-D-Fructose 6-phosphate (R02740, EC 5.3.1.9). Catalysed by glucose-6-phosphate isomerase: CY96_23665.
D-Gluconic acid => 6-Phospho-D-gluconate. ATP + D-Gluconic acid <=> ADP + 6-Phospho-D-gluconate (R01737, EC 2.7.1.12). Catalysed by gluconokinase: CY96_15890, CY96_10245.
D-Gluconic acid <=> 2-Keto-D-gluconic acid. D-Gluconic acid + NADP+ <=> 2-Keto-D-gluconic acid + NADPH + H+ (R01739, EC 1.1.1.215). Catalysed by glyoxylate/hydroxypyruvate/2-ketogluconate reductase: CY96_23690.
D-Ribose <=> D-Ribose 5-phosphate. ATP + D-Ribose <=> ADP + D-Ribose 5-phosphate (R01051, EC 2.7.1.15). Catalysed by ribokinase: CY96_02460.
alpha-D-Ribose 1-phosphate <=> D-Ribose 5-phosphate (R01057, EC 5.4.2.2, 5.4.2.7). Catalysed by phosphoglucomutase: CY96_23770, CY96_25390; phosphopentomutase: CY96_19530.
beta-D-Glucose <=> D-Glucono-1,5-lactone. beta-D-Glucose + NAD+ <=> D-Glucono-1,5-lactone + NADH + H+ (R01520, EC 1.1.1.47). Catalysed by glucose 1-dehydrogenase: CY96_22740, CY96_29465.
beta-D-Glucose <=> D-Glucono-1,5-lactone. beta-D-Glucose + NADP+ <=> D-Glucono-1,5-lactone + NADPH + H+ (R01521, EC 1.1.1.47). Catalysed by glucose 1-dehydrogenase: CY96_22740, CY96_29465.
2-Deoxy-D-ribose 1-phosphate <=> 2-Deoxy-D-ribose 5-phosphate (R02749, EC 5.4.2.7). Catalysed by phosphopentomutase: CY96_19530.
2-Deoxy-D-ribose 5-phosphate <=> D-Glyceraldehyde 3-phosphate. 2-Deoxy-D-ribose 5-phosphate <=> D-Glyceraldehyde 3-phosphate + Acetaldehyde (R01066, EC 4.1.2.4). Catalysed by deoxyribose-phosphate aldolase: CY96_08555.
Deoxyribose <=> 2-Deoxy-D-ribose 5-phosphate. 2-Deoxy-D-ribose 5-phosphate + ADP <=> Deoxyribose + ATP (R02750, EC 2.7.1.15). Catalysed by ribokinase: CY96_02460.

## Modules complete in this genome
Pentose phosphate pathway (Pentose phosphate cycle) (M00004)
PRPP biosynthesis, ribose-5P => PRPP (M00005)
Pentose phosphate pathway, oxidative phase, glucose-6P => ribulose-5P (M00006)
Pentose phosphate pathway, non-oxidative phase, fructose-6P => ribose-5P (M00007)
